One subsystem of 2060067.5 (emmamglass/ProbioticsAndWomensHealth), a genome-scale metabolic model of Chimaeribacter californicus: 5 reactions and 4 genes.
The model file names no subsystems; reactions are grouped by the subsystem or pathway that their identifiers have in BiGG, VMH, KEGG or MetaCyc, so a group may be only a fragment of its pathway.
Gene identifiers with a prefix, such as sfj:SAMEA4384070_3084, appear to be sequence matches in KEGG and can belong to other species.

reaction | equation | compartment | EC | gene rule | PMID
4-Methylmuconolactone lyase (decyclizing) | 4-Methylmuconolactone => H+ + 3-Methyl-cis,cis-muconate | cytosol | 5.5.1.1, 5.5.1.7 | sfj:SAMEA4384070_3084 | -
muconate cycloisomerase | 3-Methyl-cis,cis-muconate + H+ <=> 3-Methylmuconolactone | cytosol | 5.5.1.1 | sfj:SAMEA4384070_3084 | -
4-Methylcatechol:oxygen 1,2-oxidoreductase(decyclizing) | 4-Methylcatechol + O2 => 3-Methyl-cis,cis-muconate + 2 H+ | cytosol | 1.13.11.1 | srz:AXX16_2223 | -
Dienelactone Hydrolase | 2-Chloro-5-methyl-cis-dienelactone + H2O <=> 2-Chloro-5-methylmaleylacetate + H+ | cytosol | 3.1.1.45 | sply:Q5A_001090 or bage:BADSM9389_37940 | -
Dienelactone Hydrolase | 3-Chloro-2-methylmaleylacetate + H+ => 3-Chloro-2-methyldienelactone + H2O | cytosol | 3.1.1.45 | sply:Q5A_001090 or bage:BADSM9389_37940 | -

Genes: sfj:SAMEA4384070_3084, srz:AXX16_2223, sply:Q5A_001090, bage:BADSM9389_37940

Subsystem: Toluene degradation